L-tryptophan degradation via kynurenine pathway in Pandoraea anhela

Class: Amino-acid degradation. Proteins placed by automatic annotation (unreviewed entries).

Sub-pathway: L-kynurenine from L-tryptophan
Step 1 of 2: tryptophan 2,3-dioxygenase (EC 1.13.11.11). Genes: kynA (PAN31108_01173, A0A5E4T8D7)
  L-tryptophan + O2 = N-formyl-L-kynurenine [RHEA:24536]
Step 2 of 2: arylformamidase (EC 3.5.1.9). Genes: kynB (PAN31108_01175, A0A5E4T712)
  N-formyl-L-kynurenine + H2O = L-kynurenine + formate + H(+) [RHEA:13009]
